MapMan bin: Cytoskeleton organisation > microfilament network > actin polymerisation > profilin actin nucleation protein
Species: Anthoceros agrestis
Database: MapMan bin assignment (PLAZA 5.0)
Identifier: 20.2.2.3
Parent bin: Cytoskeleton organisation > microfilament network > actin polymerisation

Genes assigned to this bin (1):
- AagrBONN_evm.TU.Sc2ySwM_117.938
